One subsystem of 7998 (GEMsforTrophicLevels), a genome-scale metabolic model of Ictalurus punctatus: 16 reactions and 21 genes.

- H2O + O2 + spermine -> 3-amino-propanal + H2O2 + spermidine in the cytosol. HMR_4078 (EC 1.5.3.17), encoded by ENSIPUG00000015754.
- 3-amino-propanal + H2O + NADP+ -> beta-alanine + 2 H+ + NADPH in the cytosol. Aldehyde Dehydrogenase (NAD+) (EC 1.2.1.3), encoded by ENSIPUG00000002039 or ENSIPUG00000002666 or ENSIPUG00000007886 or ENSIPUG00000008571 or ENSIPUG00000010995 or ENSIPUG00000016544.
- 3-amino-propanal + H2O + NAD+ -> beta-alanine + 2 H+ + NADH in the cytosol. HMR_7993 (EC 1.2.1.3), encoded by ENSIPUG00000002039 or ENSIPUG00000002666 or ENSIPUG00000007886 or ENSIPUG00000008571 or ENSIPUG00000010995 or ENSIPUG00000016544.
- H2O + O2 + spermidine -> 1,3-diaminopropane + 4-aminobutanal + H2O2 in the cytosol. HMR_7991, no gene assigned.
- 1,3-diaminopropane + H2O + O2 -> 3-amino-propanal + H+ + H2O2 + NH3 in the cytosol. HMR_7992 (EC 1.4.3.6, 1.4.3.21, 1.4.3.22), encoded by ENSIPUG00000010118 or ENSIPUG00000024864.
- 1,3-diaminopropane + H2O + O2 -> 3-amino-propanal + H2O2 + NH4+ in the cytosol. 1, 3-Diaminopropane:Oxygen Oxidoreductase (Deaminating) (EC 1.4.3.6), encoded by ENSIPUG00000010118 or ENSIPUG00000024864. PMID 15035803, 8920635, 9653080.
- 4-aminobutanal + H2O + NAD+ -> 4-aminobutyrate + 2 H+ + NADH in the cytosol. HMR_4689, encoded by ENSIPUG00000002039.
- aspartate + H+ -> beta-alanine + CO2 in the cytosol. HMR_4174 (EC 4.1.1.11, 4.1.1.15), encoded by ENSIPUG00000002296 or ENSIPUG00000003555 or ENSIPUG00000020814. PMID 10411630, 12887686, 1516767, 2878977, 6387051, 6707648.
- 3-oxopropanoate + glutamate <-> AKG + beta-alanine in the mitochondria. HMR_4330 (EC 2.6.1.55, 2.6.1.19), encoded by ENSIPUG00000015048. PMID 10447691, 23842, 3113494, 3132542, 4154214, 4719123, 7851425.
- 3-ureidopropionate + H+ + H2O -> beta-alanine + CO2 + NH3 in the cytosol. HMR_4347 (EC 3.5.1.6), encoded by ENSIPUG00000024648. PMID 10542323, 15638804, 3678231.
- carnosine + H2O -> beta-alanine + histidine in the cytosol. HMR_4427 (EC 3.4.13.3, 3.4.13.20), encoded by ENSIPUG00000003077. PMID 2334521, 4026801.
- 4-aminobutanal + H2O + NAD+ -> 4-aminobutyrate + 2 H+ + NADH in the mitochondria. HMR_4688 (EC 1.2.1.3, 1.2.1.19), encoded by ENSIPUG00000002039 or ENSIPUG00000002666 or ENSIPUG00000007886 or ENSIPUG00000008571 or ENSIPUG00000010995 or ENSIPUG00000016544. PMID 2925663, 8155713, 8269919, 8786138, 9417993.
- acrylyl-CoA + H2O <-> 3-hydroxypropionyl-CoA in the mitochondria. HMR_4735 (EC 4.2.1.17), encoded by (ENSIPUG00000013705 or ENSIPUG00000023622) and ENSIPUG00000002778 and ENSIPUG00000020612. PMID 10671535.
- H2O + 3-hydroxypropionyl-CoA -> CoA + H+ + hydracrylate in the cytosol. 3-Hydroxyisobutyryl-Coenzyme A Hydrolase (EC 3.1.2.4), encoded by ENSIPUG00000008201. PMID 8824301.
- H2O + NAD+ + 3-amino-propanal -> beta-alanine + 2 H+ + NADH in the mitochondria. Beta-Aminopropion Aldehyde:NAD+ Oxidoreductase, Mitochondrial (EC 1.5.1.12), encoded by ENSIPUG00000006190 or ENSIPUG00000007886 or ENSIPUG00000008571 or ENSIPUG00000010995 or ENSIPUG00000016544.
- H2O + acrylyl-CoA -> 3-hydroxypropionyl-CoA in the peroxisome. Propenoyl Coenzyme A Hydrolase, Peroxisomal (EC 4.2.1.17), encoded by ENSIPUG00000002778. PMID 8188243.

Subsystem: Beta-alanine metabolism